Organism: Musa acuminata
Source: MapMan bin assignment (PLAZA 5.0)

Genes assigned to this bin (4):
Ma02_g03610, Ma07_g14250, Ma08_g19480, Ma11_g12350

MapMan bin: Cytoskeleton organisation > microtubular network > Kinesin microtubule-based motor protein activities > motor protein (Kinesin-13)
Identifier: 20.1.3.11
Parent bin: Cytoskeleton organisation > microtubular network > Kinesin microtubule-based motor protein activities
